Pathway: Galactose metabolism - Neotabrizicola shimadae
KEGG pathway nsm00052
Organism: Neotabrizicola shimadae (Prokaryotes > Bacteria > Alphaproteobacteria > Neotabrizicola)
Projected from a reference pathway through KEGG orthologs, so not all of it need apply to this organism.
Class: Metabolism > Carbohydrate metabolism

Galactonate degradation, De Ley-Doudoroff pathway, galactonate => glycerate-3P (module M00552, complete in this genome):
1. D-Galactonate => 2-Dehydro-3-deoxy-D-galactonate. D-Galactonate <=> 2-Dehydro-3-deoxy-D-galactonate + H2O (R03033, EC 4.2.1.6). Catalysed by galactonate dehydratase: JO391_09775.
2. 2-Dehydro-3-deoxy-D-galactonate => 2-Dehydro-3-deoxy-6-phospho-D-galactonate. ATP + 2-Dehydro-3-deoxy-D-galactonate <=> ADP + 2-Dehydro-3-deoxy-6-phospho-D-galactonate (R03387, EC 2.7.1.58). Catalysed by 2-dehydro-3-deoxygalactonokinase: JO391_15125.
3. 2-Dehydro-3-deoxy-6-phospho-D-galactonate => D-Glyceraldehyde 3-phosphate. 2-Dehydro-3-deoxy-6-phospho-D-galactonate <=> Pyruvate + D-Glyceraldehyde 3-phosphate (R01064, EC 4.1.2.21). Catalysed by 2-dehydro-3-deoxyphosphogalactonate aldolase: JO391_15120.
4. D-Glyceraldehyde 3-phosphate => 3-Phospho-D-glyceroyl phosphate. D-Glyceraldehyde 3-phosphate + Orthophosphate + NAD+ <=> 3-Phospho-D-glyceroyl phosphate + NADH + H+ (R01061, EC 1.2.1.12). Catalysed by glyceraldehyde 3-phosphate dehydrogenase (phosphorylating): gap (JO391_04415), gap (JO391_04420), JO391_09165.
5. 3-Phospho-D-glyceroyl phosphate => 3-Phospho-D-glycerate. ATP + 3-Phospho-D-glycerate <=> ADP + 3-Phospho-D-glyceroyl phosphate (R01512, EC 2.7.2.3). Catalysed by phosphoglycerate kinase: JO391_05130.

Galactose degradation, Leloir pathway, galactose => alpha-D-glucose-1P (module M00632, partly present):
1. D-Galactose <=> alpha-D-Galactose (R10619, EC 5.1.3.3). Catalysed by aldose 1-epimerase: JO391_15015, JO391_18375.
2. alpha-D-Galactose => alpha-D-Galactose 1-phosphate. Reaction R01092. No gene is listed for this step.
3. alpha-D-Galactose 1-phosphate + UDP-glucose <=> UDP-alpha-D-galactose + D-Glucose 1-phosphate. Reaction R00955. No gene is listed for this step.
4. UDP-alpha-D-galactose <=> UDP-glucose. UDP-glucose <=> UDP-alpha-D-galactose (R00291, EC 5.1.3.2). Catalysed by UDP-glucose 4-epimerase: galE (JO391_07285).

Further reactions:
  Galactitol => D-Tagatose. Galactitol + NAD+ <=> D-Tagatose + NADH + H+ (R02928, EC 1.1.1.16). Catalysed by galactitol 2-dehydrogenase / sorbitol dehydrogenase: JO391_00690.
  D-Tagatose 6-phosphate <=> D-Tagatose 1,6-bisphosphate. D-Tagatose 6-phosphate + ATP <=> D-Tagatose 1,6-bisphosphate + ADP (R03236, EC 2.7.1.11). Catalysed by 6-phosphofructokinase 2: JO391_01440.
  D-Tagatose 6-phosphate <=> D-Tagatose 1,6-bisphosphate. CTP + D-Tagatose 6-phosphate <=> CDP + D-Tagatose 1,6-bisphosphate (R03237, EC 2.7.1.11). Catalysed by 6-phosphofructokinase 2: JO391_01440.
  D-Tagatose 6-phosphate <=> D-Tagatose 1,6-bisphosphate. UTP + D-Tagatose 6-phosphate <=> UDP + D-Tagatose 1,6-bisphosphate (R03238, EC 2.7.1.11). Catalysed by 6-phosphofructokinase 2: JO391_01440.
  D-Tagatose 6-phosphate <=> D-Tagatose 1,6-bisphosphate. ITP + D-Tagatose 6-phosphate <=> IDP + D-Tagatose 1,6-bisphosphate (R03239, EC 2.7.1.11). Catalysed by 6-phosphofructokinase 2: JO391_01440.
  D-Tagatose 6-phosphate <=> D-Fructose 6-phosphate (R11623, EC 5.1.3.40). Catalysed by D-tagatose 6-phosphate 4-epimerase: JO391_04265.
  D-Galactose => D-Galactono-1,4-lactone. D-Galactose + NAD+ <=> D-Galactono-1,4-lactone + NADH + H+ (R01094, EC 1.1.1.48). Catalysed by D-galactose 1-dehydrogenase: JO391_08220; galactose dehydrogenase: JO391_15130.
  D-Galactose => D-Galactono-1,4-lactone. D-Galactose + NADP+ <=> D-Galactono-1,4-lactone + NADPH + H+ (R01097, EC 1.1.1.120, 1.1.1.48). Catalysed by D-galactose 1-dehydrogenase: JO391_08220; galactose dehydrogenase: JO391_15130.
  Lactose => alpha-D-Glucose + D-Galactose. Lactose + H2O <=> alpha-D-Glucose + D-Galactose (R01678, EC 3.2.1.23). Catalysed by beta-galactosidase: JO391_10635.
  alpha-D-Glucose <=> alpha-D-Glucose 6-phosphate. ATP + alpha-D-Glucose <=> ADP + alpha-D-Glucose 6-phosphate (R01786, EC 2.7.1.2). Catalysed by glucokinase: JO391_08520; glucokinase: JO391_16590.
  Galactan => D-Galactose. Galactan + H2O <=> D-Galactose + Galactan (R01105, EC 3.2.1.23). Catalysed by beta-galactosidase: JO391_10635; beta-galactosidase: JO391_15310.
  alpha-D-Galactosyl-(1->3)-1D-myo-inositol <=> D-Galactose + myo-Inositol. alpha-D-Galactosyl-(1->3)-1D-myo-inositol + H2O <=> myo-Inositol + D-Galactose (R01194, EC 3.2.1.22). Catalysed by alpha-galactosidase: JO391_13490, JO391_13505.
  Raffinose => Sucrose. Raffinose + H2O <=> D-Galactose + Sucrose (R01103, EC 3.2.1.22). Catalysed by alpha-galactosidase: JO391_13490, JO391_13505.
  Sucrose => D-Glucose + D-Fructose. Sucrose + H2O <=> D-Fructose + D-Glucose (R00801, EC 3.2.1.10, 3.2.1.20). Catalysed by oligo-1,6-glucosidase: JO391_09660; alpha-glucosidase: JO391_19720, JO391_08505.
  Melibiose => D-Galactose + D-Glucose. Melibiose + H2O <=> D-Galactose + D-Glucose (R01101, EC 3.2.1.22). Catalysed by alpha-galactosidase: JO391_13490, JO391_13505.
  Stachyose => D-Galactose + Raffinose. Stachyose + H2O <=> Raffinose + D-Galactose (R03634, EC 3.2.1.22). Catalysed by alpha-galactosidase: JO391_13490, JO391_13505.
  D-Gal alpha 1->6D-Gal alpha 1->6D-Glucose => Melibiose + D-Galactose. D-Gal alpha 1->6D-Gal alpha 1->6D-Glucose + H2O <=> D-Galactose + Melibiose (R05549, EC 3.2.1.22). Catalysed by alpha-galactosidase: JO391_13490, JO391_13505.
  D-Glucose 1-phosphate <=> UDP-glucose. UTP + D-Glucose 1-phosphate <=> Diphosphate + UDP-glucose (R00289, EC 2.7.7.9). Catalysed by UTP--glucose-1-phosphate uridylyltransferase: galU (JO391_19455).
  D-Glucose 1-phosphate <=> alpha-D-Glucose 6-phosphate (R00959, EC 5.4.2.2). Catalysed by phosphoglucomutase: JO391_06645.
  3-beta-D-Galactosyl-sn-glycerol <=> Glycerol + D-Galactose. 3-beta-D-Galactosyl-sn-glycerol + H2O <=> D-Galactose + Glycerol (R01104, EC 3.2.1.22). Catalysed by alpha-galactosidase: JO391_13490, JO391_13505.
  Epimelibiose <=> D-Mannose + D-Galactose. Epimelibiose + H2O <=> D-Mannose + D-Galactose (R01329, EC 3.2.1.22). Catalysed by alpha-galactosidase: JO391_13490, JO391_13505.
  Melibiitol <=> D-Sorbitol + D-Galactose. Melibiitol + H2O <=> D-Sorbitol + D-Galactose (R02926, EC 3.2.1.22). Catalysed by alpha-galactosidase: JO391_13490, JO391_13505.
  D-Galactosamine 6-phosphate => D-Tagatose 6-phosphate. D-Galactosamine 6-phosphate + H2O <=> D-Tagatose 6-phosphate + Ammonia (R08365, EC 3.5.99.-). Catalysed by D-galactosamine 6-phosphate deaminase/isomerase: JO391_04255.

Modules complete in this genome:
  Galactonate degradation, De Ley-Doudoroff pathway, galactonate => glycerate-3P (M00552)
